Phytohormone action > signalling peptides > NCRP (non-cysteine-rich-peptide) category > GLV/RGF/CLEL-peptide activity
Beta vulgaris subsp. vulgaris, MapMan bin assignment (MapMan store resource 534)

Identifier: 11.10.1.8
Parent bin: Phytohormone action > signalling peptides > NCRP (non-cysteine-rich-peptide) category
Child terms with annotated genes: Phytohormone action > signalling peptides > NCRP (non-cysteine-rich-peptide) category > GLV/RGF/CLEL-peptide activity > RGF-precursor polypeptide (5); Phytohormone action > signalling peptides > NCRP (non-cysteine-rich-peptide) category > GLV/RGF/CLEL-peptide activity > RGF-peptide receptor (RGFR) (5)

Phytohormone action > signalling peptides > NCRP (non-cysteine-rich-peptide) category > GLV/RGF/CLEL-peptide activity > RGF-precursor polypeptide (5):
bv2_028350_oryw, bv5_122830_ucai, bv6_140100_quhk, bv1_018630_fhdo, bv5_113650_itye

Phytohormone action > signalling peptides > NCRP (non-cysteine-rich-peptide) category > GLV/RGF/CLEL-peptide activity > RGF-peptide receptor (RGFR) (5):
bv3_056510_xqqt, bv3_056500_yhac, bv5_117660_hnza, bv1_012310_qonh, bv4_090980_ghkj
